Glutamate metabolism in Pelodictyon phaeoclathratiforme BU 1
Subsystem of EMBL GEMs Pelodictyon phaeoclathratiforme BU 1, a genome-scale metabolic model of Pelodictyon phaeoclathratiforme BU 1. It holds 3 reactions and 4 genes.
The model file names no subsystems; reactions are grouped by the subsystem or pathway that their identifiers have in BiGG, VMH, KEGG or MetaCyc, so a group may be only a fragment of its pathway.

- ATP + L-Glutamate + Ammonium -> ADP + L-Glutamine + H+ + Phosphate in the cytosol. Glutamine synthetase (EC 6.3.1.2), encoded by WP_012508486.1.
- 2-Oxoglutarate + L-Glutamine + H+ + Nicotinamide adenine dinucleotide phosphate - reduced -> 2 L-Glutamate + Nicotinamide adenine dinucleotide phosphate in the cytosol. Glutamate synthase (NADPH) (EC 1.4.1.13), encoded by WP_012507314.1 and WP_012507736.1.
- L-Glutamate + H+ -> 4-Aminobutanoate + CO2 in the cytosol. Glutamate Decarboxylase (EC 4.1.1.15), encoded by WP_012507643.1.